Glycerolipid metabolism - Acinetobacter lwoffii
KEGG pathway alw00561
Organism: Acinetobacter lwoffii (Prokaryotes > Bacteria > other Gammaproteobacteria > Acinetobacter)
Projected from a reference pathway through KEGG orthologs, so not all of it need apply to this organism.
Class: Metabolism > Lipid metabolism

[Acylglycerol degradation (module M00098, partly present)]
Step 1: Triacylglycerol => 1,2-Diacyl-sn-glycerol. Triacylglycerol + H2O <=> 1,2-Diacyl-sn-glycerol + Fatty acid (R02250, EC 3.1.1.3). Catalysed by triacylglycerol lipase: FOB21_07890, FOB21_07895, FOB21_07900, FOB21_07905.
Step 2: 1,2-Diacyl-sn-glycerol => 1-Acylglycerol. 1,2-Diacyl-sn-glycerol + H2O <=> 1-Acylglycerol + Fatty acid (R02687, EC 3.1.1.3). Catalysed by triacylglycerol lipase: FOB21_07890, FOB21_07895, FOB21_07900, FOB21_07905.
Step 3: 1-Acylglycerol => Glycerol. Reaction R01351. No gene is listed for this step.

[Further reactions]
- sn-Glycerol 3-phosphate => 1-Acyl-sn-glycerol 3-phosphate. sn-Glycerol 3-phosphate + Acyl-CoA <=> 1-Acyl-sn-glycerol 3-phosphate + CoA (R00851, EC 2.3.1.15). Catalysed by glycerol-3-phosphate O-acyltransferase: plsB (FOB21_07605).
- 1,2-Diacyl-sn-glycerol => Triacylglycerol. Triacylglycerol + CoA <=> 1,2-Diacyl-sn-glycerol + Acyl-CoA (R02251, EC 2.3.1.20). Catalysed by wax synthase / diacylglycerol O-acyltransferase: FOB21_14070.
- Glycerol => sn-Glycerol 3-phosphate. ATP + Glycerol <=> ADP + sn-Glycerol 3-phosphate (R00847, EC 2.7.1.30). Catalysed by glycerol kinase: glpK (FOB21_13510).
- 1,2-Diacyl-sn-glycerol => Phosphatidate. ATP + 1,2-Diacyl-sn-glycerol <=> ADP + Phosphatidate (R02240, EC 2.7.1.107). Catalysed by diacylglycerol kinase (ATP): FOB21_01340.
- D-Glyceraldehyde <=> D-Glycerate. D-Glyceraldehyde + NAD+ + H2O <=> D-Glycerate + NADH + H+ (R01752, EC 1.2.1.3). Catalysed by aldehyde dehydrogenase (NAD+): FOB21_03025.
- D-Glycerate => 2-Phospho-D-glycerate. D-Glycerate + ATP <=> 2-Phospho-D-glycerate + ADP (R08572, EC 2.7.1.165). Catalysed by glycerate 2-kinase: FOB21_11960.
